FoF1-type ATP synthase in Paraflavitalea soli 5GH32-13

Genome GCF_003555545.1 (Bacteroidota); 7 of 12 orthologous groups present.

- AtpA, FoF1-type ATP synthase, alpha subunit (COG0056; EC 7.1.2.2): D3H65_RS26425 (WP_119053177.1, 525 aa)
- AtpD, FoF1-type ATP synthase, beta subunit (COG0055; EC 7.1.2.2): D3H65_RS27600 (WP_119053395.1, 499 aa)
- AtpG, FoF1-type ATP synthase, gamma subunit (COG0224; EC 7.1.2.2): D3H65_RS18830 (WP_119051790.1, 293 aa)
- AtpH, FoF1-type ATP synthase, delta subunit (COG0712; EC 7.1.2.2): D3H65_RS26420 (WP_119053176.1, 187 aa)
- AtpC, FoF1-type ATP synthase, epsilon subunit (COG0355; EC 7.1.2.2): D3H65_RS27605 (WP_119053396.1, 87 aa)
- AtpB, FoF1-type ATP synthase, membrane subunit a (COG0356; EC 7.1.2.2): D3H65_RS26405 (WP_119053173.1, 363 aa)
- AtpF, FoF1-type ATP synthase, membrane subunit b or b' (COG0711; EC 7.1.2.2): D3H65_RS26415 (WP_119053175.1, 164 aa)
Not found in this genome: AtpE (COG0636), AtpI (COG3312), AtpZ (COG5336), Atp1 (COG5756), AtpR (COG5757)
